Phenylacetate degradation in Paludibacter propionicigenes WB4

Class: Aromatic compound metabolism. Proteins placed by automatic annotation (unreviewed entries).

Member: phenylacetate--CoA ligase (EC 6.2.1.30). Genes: Palpr_1405 (E4T4A7)
  2-phenylacetate + ATP + CoA = phenylacetyl-CoA + AMP + diphosphate [RHEA:20956]
